712710.42 (emmamglass/ProbioticsAndWomensHealth): genome-scale metabolic model of Tannerella serpentiformis
File 712710.42.sbml in the GitHub repository emmamglass/ProbioticsAndWomensHealth.

The model has 928 reactions, 959 metabolites and 609 genes. Metabolites by compartment: cytosol 910, extracellular 49.
The model file names no subsystems; reactions are grouped by the subsystem or pathway that their identifiers have in BiGG, VMH, KEGG or MetaCyc, so a group may be only a fragment of its pathway.

Subsystems (reactions, genes):
- Reactions with no subsystem: 89, 80
- Purine metabolism: 64, 60
- Pyrimidine metabolism: 51, 36
- Exchange and demand reactions: 50, 0
- Fatty acid biosynthesis: 41, 21
- Transport: 41, 0
- Porphyrin and chlorophyll metabolism: 35, 30
- Glycerophospholipid metabolism: 24, 13
- Glycolysis / Gluconeogenesis: 21, 30
- Glycine, serine and threonine metabolism: 19, 24
- Cysteine and methionine metabolism: 19, 23
- Phenylalanine, tyrosine and tryptophan biosynthesis: 18, 23
- Valine, leucine and isoleucine biosynthesis: 17, 9
- One carbon pool by folate: 16, 12
- Pantothenate and CoA biosynthesis: 15, 14
- Terpenoid backbone biosynthesis: 15, 10
- Ubiquinone and other terpenoid-quinone biosynthesis: 15, 13
- Nicotinate and nicotinamide metabolism: 15, 14
- Lipopolysaccharide biosynthesis: 14, 16
- Folate biosynthesis: 14, 14
- Valine, leucine and isoleucine degradation: 13, 8
- Amino sugar and nucleotide sugar metabolism: 12, 19
- Arginine and proline metabolism: 12, 12
- Lysine biosynthesis: 12, 12
- Alanine, aspartate and glutamate metabolism: 12, 16
- Tryptophan metabolism: 11, 4
- Pentose phosphate pathway: 11, 12
- Vitamin B6 metabolism: 10, 7
- Fructose and mannose metabolism: 10, 18
- Riboflavin metabolism: 10, 9
- Phenylalanine metabolism: 8, 11
- Pyruvate metabolism: 8, 11
- Peptidoglycan biosynthesis: 8, 12
- Propanoate metabolism: 8, 7
- Drug metabolism - other enzymes: 8, 7
- Thiamine metabolism: 7, 9
- Glyoxylate and dicarboxylate metabolism: 6, 12
- Methane metabolism: 6, 8
- Streptomycin biosynthesis: 6, 9
- Chlorocyclohexane and chlorobenzene degradation: 6, 4
- Galactose metabolism: 6, 9
- Glucosinolate biosynthesis: 6, 1
- Selenocompound metabolism: 5, 14
- Histidine metabolism: 5, 7
- Pentose and glucuronate interconversions: 5, 3
- Sulfur metabolism: 5, 4
- Citrate cycle (TCA cycle): 4, 10
- Sphingolipid metabolism: 4, 8
- Toluene degradation: 4, 4
- Starch and sucrose metabolism: 4, 8
- beta-Alanine metabolism: 4, 3
- Fatty Acid Degradation: 4, 2
- Nitrogen metabolism: 4, 7
- Monoterpenoid biosynthesis: 4, 1
- Tyrosine metabolism: 3, 2
- D-Glutamine and D-glutamate metabolism: 3, 3
- Glutathione metabolism: 3, 5
- Ether lipid metabolism: 3, 2
- fatty acid beta-oxidation II (peroxisome): 3, 2
- Biotin metabolism: 3, 2
- Nitrotoluene degradation: 3, 1
- Aminobenzoate degradation: 2, 1
- Butirosin and neomycin biosynthesis: 2, 3
- D-Alanine metabolism: 2, 3
- Carbon fixation in photosynthetic organisms: 2, 3
- dTDP-3-acetamido-alpha-D-fucose biosynthesis: 2, 2
- C5-Branched dibasic acid metabolism: 2, 3
- Fluorobenzoate degradation: 2, 3
- Taurine and hypotaurine metabolism: 2, 2
- Glycerolipid metabolism: 2, 2
- capsaicin biosynthesis: 2, 0
- Styrene degradation: 1, 1
- N-Glycan biosynthesis: 1, 5
- Polyketide sugar unit biosynthesis: 1, 2
- Biosynthesis of ansamycins: 1, 1
- superpathway of seleno-compound metabolism: 1, 3
- Biosynthesis of unsaturated fatty acids: 1, 4
- cyanate degradation: 1, 1
- Benzoate degradation: 1, 1
- Chloroalkane and chloroalkene degradation: 1, 1
- Polycyclic aromatic hydrocarbon degradation: 1, 1
- enterobacterial common antigen biosynthesis: 1, 2
- Glycosphingolipid biosynthesis - ganglio series: 1, 2
- Butanoate metabolism: 1, 1
- superpathway of (Kdo)2-lipid A biosynthesis: 1, 1
- Phenylpropanoid biosynthesis: 1, 1
- S-methyl-5'-thioadenosine degradation III: 1, 1
- molybdenum cofactor biosynthesis: 1, 2
- Lipoic acid metabolism: 1, 1
- Kdo transfer to lipid IVA III (Chlamydia): 1, 2
- lactose degradation II: 1, 5
- beta-alanine biosynthesis II: 1, 2
- pyruvate fermentation to acetate and lactate I: 1, 1
- superpathway of cytosolic glycolysis (plants), pyruvate dehydrogenase and TCA cycle: 1, 1
- Limonene and pinene degradation: 1, 1
- Fatty acid elongation: 1, 1
- L-lysine degradation VI: 1, 0
- chitin degradation I (archaea): 1, 0
- nitrogen fixation II (flavodoxin): 1, 0
- superpathway of fatty acid biosynthesis initiation (E. coli): 1, 0
- nitrite-dependent anaerobic methane oxidation: 1, 0
- Tropane, piperidine and pyridine alkaloid biosynthesis: 1, 0
- nitrate reduction I (denitrification): 1, 0
- L-methionine biosynthesis IV (archaea): 1, 0
- poly(ribitol phosphate) wall teichoic acid biosynthesis I (B. subtilis): 1, 0
- L-lysine degradation XI (mammalian): 1, 0
- Bisphenol degradation: 1, 0
- L-lysine biosynthesis I: 1, 0
- rubber biosynthesis: 1, 0
- 4-aminophenol degradation: 1, 0
- L-leucine degradation I: 1, 0
- mevalonate pathway II (archaea): 1, 0
- Lysine degradation: 1, 0
- iron reduction and absorption: 1, 0
- assimilatory sulfate reduction II: 1, 0
- 1,3-propanediol biosynthesis (engineered): 1, 0
- hydrogen production I: 1, 0

Biomass reaction Biomass Reaction: 0.4 Protein biosynthesis + 0.15 RNA transcription + 0.05 DNA replication + 0.05 Lipid + 0.2 Cell Wall polymer + 0.2 Cofactor Pool + 20 H2O + 20 ATP => Biomass + 20 ADP + 20 Phosphate